Organism: Acidisarcina polymorpha. Proteins placed by automatic annotation (unreviewed entries).

Other members. Genes: efp (ACPOL_0054, A0A2Z5FRW3), efp (ACPOL_4192, A0A2Z5G335)

Pathway: polypeptide chain elongation (protein biosynthesis) in Acidisarcina polymorpha.
